Pathway: Lysine degradation - Bacteriovorax sp. As-1
KEGG pathway bavx00310
Organism: Bacteriovorax sp. As-1
Projected from a reference pathway through KEGG orthologs, so not all of it need apply to this organism.
Only part of this genome's gene assignments is listed here.
Class: Metabolism > Amino acid metabolism

[Reactions]
  Enzyme N6-(dihydrolipoyl)lysine => Enzyme N6-(lipoyl)lysine. Enzyme N6-(dihydrolipoyl)lysine + NAD+ <=> Enzyme N6-(lipoyl)lysine + NADH + H+ (R07618, EC 1.8.1.4). Catalysed by dihydrolipoyl dehydrogenase: lpdA (ACN20O_01610), lpdA (ACN20O_02900).
